Protein homeostasis > ubiquitin-proteasome system > ubiquitin-fold protein conjugation > ubiquitin conjugation (ubiquitylation) > ubiquitin-ligase E3 activities > HECT-type E3 ligase activities > monomeric E3 ubiquitin ligase (HECT)
Carica papaya, MapMan bin assignment (PLAZA 5.0)

Identifier: 19.2.2.1.4.1.1
Parent bin: Protein homeostasis > ubiquitin-proteasome system > ubiquitin-fold protein conjugation > ubiquitin conjugation (ubiquitylation) > ubiquitin-ligase E3 activities > HECT-type E3 ligase activities

Genes assigned to this bin (7):
- Cpa.g.sc959.1
- Cpa.g.sc5.113
- Cpa.g.sc114.47
- Cpa.g.sc21.42
- Cpa.g.sc3792.1
- Cpa.g.sc37.145
- Cpa.g.c41807
